Peptidoglycan recycling in Maritimibacter fusiformis

Class: Cell wall biogenesis. Proteins placed by automatic annotation (unreviewed entries).

Member: anhydro-N-acetylmuramic acid kinase (EC 2.7.1.170). Genes: anmK (FVF75_09145, A0A5D0RID6)
  1,6-anhydro-N-acetyl-beta-muramate + ATP + H2O = N-acetyl-D-muramate 6-phosphate + ADP + H(+) [RHEA:24952]
Member: N-acetylmuramic acid 6-phosphate etherase (EC 4.2.1.126). Genes: murQ (FVF75_09115, A0A5D0RI44)
  N-acetyl-D-muramate 6-phosphate + H2O = N-acetyl-D-glucosamine 6-phosphate + (R)-lactate [RHEA:26410]
